# Taurine and hypotaurine metabolism - Ornithinimicrobium pratense
KEGG pathway serw00430
Organism: Ornithinimicrobium pratense (Prokaryotes > Bacteria > Actinomycetota > Ornithinimicrobium)
Genes are placed on KEGG's reference pathway by orthology. The organism may not use every step.
Class: Metabolism > Metabolism of other amino acids

[Phosphate acetyltransferase-acetate kinase pathway, acetyl-CoA => acetate (module M00579, complete in this genome)]
1. Acetyl-CoA <=> Acetyl phosphate. Acetyl-CoA + Orthophosphate <=> CoA + Acetyl phosphate (R00230, EC 2.3.1.8). Catalysed by phosphate acetyltransferase: FY030_07240.
2. Acetyl phosphate <=> Acetate. ATP + Acetate <=> ADP + Acetyl phosphate (R00315, EC 2.7.2.1). Catalysed by acetate kinase: FY030_07235.

[Further reactions]
- L-Glutamate => 2-Oxoglutarate. L-Glutamate + NAD+ + H2O <=> 2-Oxoglutarate + Ammonia + NADH + H+ (R00243, EC 1.4.1.2). Catalysed by glutamate dehydrogenase: FY030_04220.
- Taurine => 5-L-Glutamyl-taurine. (5-L-Glutamyl)-peptide + Taurine <=> Peptide + 5-L-Glutamyl-taurine (R01687, EC 2.3.2.2). Catalysed by gamma-glutamyltranspeptidase / glutathione hydrolase: FY030_02055, FY030_03065.
- L-Alanine <=> Pyruvate. L-Alanine + NAD+ + H2O <=> Pyruvate + Ammonia + NADH + H+ (R00396, EC 1.4.1.1). Catalysed by alanine dehydrogenase: ald (FY030_07775).

[Modules complete in this genome]
- Phosphate acetyltransferase-acetate kinase pathway, acetyl-CoA => acetate (M00579)
